EMBL GEMs Mycobacterium intermedium DSM 44049: Vitamins and Cofactor Biosynthesis
Organism: Mycobacterium intermedium DSM 44049
7 reactions and 4 genes.
The model file names no subsystems; reactions are grouped by the subsystem or pathway that their identifiers have in BiGG, VMH, KEGG or MetaCyc, so a group may be only a fragment of its pathway.

1. Acyl Carrier Protein Synthase, EC 3.6.1.-
   Coenzyme A + H2O -> 2 H+ + Pantetheine 4'-phosphate + Adenosine 3',5'-bisphosphate  (cytosol)
   Genes: WP_069418011.1

2. Hydroxymethylpyrimidine kinase (CTP)
   4-Amino-5-hydroxymethyl-2-methylpyrimidine + CTP -> 4-Amino-2-methyl-5-phosphomethylpyrimidine + CDP + H+  (cytosol)
   Genes: WP_069421994.1

3. Hydroxymethylpyrimidine kinase (UTP)
   4-Amino-5-hydroxymethyl-2-methylpyrimidine + UTP -> 4-Amino-2-methyl-5-phosphomethylpyrimidine + H+ + UDP  (cytosol)
   Genes: WP_069421994.1

4. Hydroxymethylpyrimidine kinase (GTP)
   4-Amino-5-hydroxymethyl-2-methylpyrimidine + GTP -> 4-Amino-2-methyl-5-phosphomethylpyrimidine + GDP + H+  (cytosol)
   Genes: WP_069421994.1

5. 2C-methyl-D-erythritol 2,4 cyclodiphosphate dehydratase
   2-C-methyl-D-erythritol 2,4-cyclodiphosphate + H+ + Ferredoxin (reduced form 4:2) -> 1-hydroxy-2-methyl-2-(E)-butenyl 4-diphosphate + H2O + Ferredoxin (oxidized form 4:2)  (cytosol)
   Genes: WP_069418964.1

6. 5,10-methylenetetrahydrofolate reductase (FADH2), EC 1.7.99.5
   Flavin adenine dinucleotide reduced + H+ + 5,10-Methylenetetrahydrofolate -> 5-Methyltetrahydrofolate + Flavin adenine dinucleotide oxidized  (cytosol)

7. Phosphopantothenate-cysteine ligase, EC 6.3.2.5
   D-4'-Phosphopantothenate + CTP + L-Cysteine -> N-((R)-4-Phosphopantothenoyl)-L-cysteine + CDP + H+ + Phosphate  (cytosol)
   Genes: WP_069418528.1

Genes: WP_069418011.1, WP_069421994.1, WP_069418964.1, WP_069418528.1